Sulfur relay system - Campylobacter armoricus
KEGG pathway carm04122
Organism: Campylobacter armoricus (Prokaryotes > Bacteria > Campylobacterota > Campylobacter)
Derived from the reference map by orthology, which does not show that the pathway is active here.
Class: Genetic Information Processing > Folding, sorting and degradation

## Interactions and regulation (reference wiring, genes placed by orthology)
  moaD activates moaE.

## Genes
  mnmA (CARM_0211): tRNA U34 2-thiouridylase [K00566; EC 2.8.1.13]
  CARM_1526: tRNA U34 2-thiouridine synthase, MnmA family [K00566; EC 2.8.1.13]
  thiFIII (CARM_1168): ThiS adenylyltransferase (ThiS-like domain) [K03148; EC 2.7.7.73]
  moaE (CARM_0327): molybdopterin synthase, catalytic subunit [K03635; EC 2.8.1.12]
  moaD (CARM_0328): sulfur-carrier protein [K03636]
  moaC (CARM_0111): cyclic pyranopterin monophosphate synthase [K03637; EC 4.6.1.17]
  moaA (CARM_1459): GTP 3',8'-cyclase [K03639; EC 4.1.99.22]
  mogA (CARM_0769): molybdopterin adenylyltransferase [K03831; EC 2.7.7.75]
  iscS (CARM_1514): cysteine desulfurase [K04487; EC 2.8.1.7]
